A KEGG organism pathway
Organism: Thermocoleostomius sinensis (Prokaryotes > Bacteria > Cyanobacteriota > Thermocoleostomius)
Projected from a reference pathway through KEGG orthologs, so not all of it need apply to this organism.

Genes:
OXH18_03380: alpha-mannosidase [K01191; EC 3.2.1.24]
OXH18_13500: GH116 family glycosyl hydrolase [K17108; EC 3.2.1.45]

The pathway described above: Other glycan degradation - Thermocoleostomius sinensis
KEGG pathway tsin00511
Class: Metabolism > Glycan biosynthesis and metabolism
